DTTP biosynthesis in Pelecanoides urinatrix

Class: Pyrimidine metabolism. Proteins placed by automatic annotation (unreviewed entries).

Member: thymidylate synthase (EC 2.1.1.45). Genes: Tyms (PELURI_R06863, A0A7L3BZP9)
  dUMP + (6R)-5,10-methylene-5,6,7,8-tetrahydrofolate = 7,8-dihydrofolate + dTMP [RHEA:12104]
